L-threonine biosynthesis in Candidatus Korarchaeum cryptofilum OPF8

Class: Amino-acid biosynthesis. Proteins placed by automatic annotation (unreviewed entries).

Sub-pathway: L-threonine from L-aspartate
Step 1 of 5: aspartate kinase (EC 2.7.2.4). Genes: Kcr_0009 (B1L7E2)
  L-aspartate + ATP = 4-phospho-L-aspartate + ADP [RHEA:23776]
Step 4 of 5: homoserine kinase (EC 2.7.1.39). Genes: thrB (Kcr_0994, B1L5L1)
  L-homoserine + ATP = O-phospho-L-homoserine + ADP + H(+) [RHEA:13985]
Step 5 of 5: threonine synthase (EC 4.2.3.1). Genes: Kcr_0993 (B1L5L0)
  O-phospho-L-homoserine + H2O = L-threonine + phosphate [RHEA:10840]

Not placed at a step:
Other members. Genes: Kcr_0008 (B1L7E1)
